Tricarboxylic acid cycle in Thermoleophilum album

Class: Carbohydrate metabolism. Proteins placed by automatic annotation (unreviewed entries).

Sub-pathway: (S)-malate from fumarate
Step 1 of 1: fumarate hydratase (EC 4.2.1.2). Genes: fumC (SAMN02745716_0746, A0A1H6FKI3)
  (S)-malate = fumarate + H2O [RHEA:12460]

Sub-pathway: isocitrate from oxaloacetate
Step 1 of 2: citrate synthase (unknown stereospecificity) (EC 2.3.3.16); citrate (Si)-synthase (EC 2.3.3.1). Genes: SAMN02745716_0503 (A0A1H6FIJ6)
  oxaloacetate + acetyl-CoA + H2O = citrate + CoA + H(+) [RHEA:16845]
Step 2 of 2: aconitate hydratase (EC 4.2.1.3). Genes: SAMN02745716_1353 (A0A1H6FSH7)
  citrate = D-threo-isocitrate [RHEA:10336]

Sub-pathway: succinyl-CoA from 2-oxoglutarate (dehydrogenase route)
Step 1 of 1: dihydrolipoyllysine-residue succinyltransferase (EC 2.3.1.61); oxoglutarate dehydrogenase (succinyl-transferring) (EC 1.2.4.2). Genes: SAMN02745716_0508 (A0A1H6FLH0)
  N(6)-[(R)-dihydrolipoyl]-L-lysyl-[protein] + succinyl-CoA = N(6)-[(R)-S(8)-succinyldihydrolipoyl]-L-lysyl-[protein] + CoA [RHEA:15213]
  N(6)-[(R)-lipoyl]-L-lysyl-[protein] + 2-oxoglutarate + H(+) = N(6)-[(R)-S(8)-succinyldihydrolipoyl]-L-lysyl-[protein] + CO2 [RHEA:12188]

Sub-pathway: succinate from succinyl-CoA (ligase route)
Step 1 of 1: succinate--CoA ligase (ADP-forming) (EC 6.2.1.5); succinate--CoA ligase (GDP-forming) (EC 6.2.1.4). Genes: sucD (SAMN02745716_0810, A0A1H6FL26), sucC (SAMN02745716_0811, A0A1H6FMI4)
  succinate + ATP + CoA = succinyl-CoA + ADP + phosphate [RHEA:17661]
  GTP + succinate + CoA = succinyl-CoA + GDP + phosphate [RHEA:22120]

Not placed at a step:
Other members. Genes: SAMN02745716_1022 (A0A1H6FR56)
